MapMan bin: RNA biosynthesis > DNA-dependent RNA polymerase (Pol) complexes > Pol I-V shared regulatory components > subunit 5
Species: Calamus simplicifolius
Database: MapMan bin assignment (PLAZA 5.0)
Identifier: 15.1.6.3
Parent bin: RNA biosynthesis > DNA-dependent RNA polymerase (Pol) complexes > Pol I-V shared regulatory components

Genes assigned to this bin (4):
CALSI_Maker00013231, CALSI_Maker00027546, CALSI_Maker00027548, CALSI_Maker00047630
